Phytohormone action > brassinosteroid > biosynthesis > steroid 22-alpha-hydroxylase (DWF4)
Triticum aestivum, MapMan bin assignment (PLAZA 5.0)

Identifier: 11.3.1.1
Parent bin: Phytohormone action > brassinosteroid > biosynthesis

Genes assigned to this bin (7):
- LOC123085252 (cytochrome P450 90B2)
- LOC123092868 (cytochrome P450 90B2)
- LOC123098154 (cytochrome P450 90B2)
- LOC123059596 (cytochrome P450 90B2-like)
- LOC123075890 (cytochrome P450 90B2-like)
- LOC123066933 (cytochrome P450 90B2-like)
- LOC123076675 (cytochrome P450 90B2-like)
